Organism: Mariprofundus erugo. Proteins placed by automatic annotation (unreviewed entries).

Member: 4-hydroxybenzoate polyprenyltransferase (EC 2.5.1.39). Genes: ubiA (FEF65_10490, A0A5R9GHU2), ubiA (FEF65_04150, A0A5R9GT02)
  all-trans-octaprenyl diphosphate + 4-hydroxybenzoate = 4-hydroxy-3-(all-trans-octaprenyl)benzoate + diphosphate [RHEA:27782]
Member: 2-methoxy-6-polyprenyl-1,4-benzoquinol methylase (EC 2.1.1.201); demethylmenaquinone methyltransferase (EC 2.1.1.163). Genes: ubiE (FEF65_08865, A0A5R9GN29)
  a 2-methoxy-6-(all-trans-polyprenyl)benzene-1,4-diol + S-adenosyl-L-methionine = a 5-methoxy-2-methyl-3-(all-trans-polyprenyl)benzene-1,4-diol + S-adenosyl-L-homocysteine + H(+) [RHEA:28286]
  a 2-demethylmenaquinol + S-adenosyl-L-methionine = a menaquinol + S-adenosyl-L-homocysteine + H(+) [RHEA:42640]
Member: 3-demethylubiquinol 3-O-methyltransferase (EC 2.1.1.64); 2-polyprenyl-6-hydroxyphenol methylase (EC 2.1.1.222). Genes: ubiG (FEF65_03130, A0A5R9GWZ7)
  a 3-demethylubiquinol + S-adenosyl-L-methionine = a ubiquinol + S-adenosyl-L-homocysteine + H(+) [RHEA:44380]
  a 3-(all-trans-polyprenyl)benzene-1,2-diol + S-adenosyl-L-methionine = a 2-methoxy-6-(all-trans-polyprenyl)phenol + S-adenosyl-L-homocysteine + H(+) [RHEA:31411]
Member: 3-demethoxyubiquinol 3-hydroxylase (EC 1.14.99.60). Genes: coq7 (FEF65_06600, A0A5R9GNK6)
  a 5-methoxy-2-methyl-3-(all-trans-polyprenyl)benzene-1,4-diol + AH2 + O2 = a 3-demethylubiquinol + A + H2O [RHEA:50908]
Other members. Genes: ubiB (FEF65_08875, A0A5R9GLU7), FEF65_08010 (A0A5R9GMV7), FEF65_08005 (A0A5R9GR08)

Pathway: ubiquinone biosynthesis (cofactor biosynthesis) in Mariprofundus erugo.
